Aminobenzoate degradation - Natronomonas moolapensis
KEGG pathway nmo00627
Organism: Natronomonas moolapensis (Prokaryotes > Archaea > Methanobacteriota > Natronomonas)
Derived from the reference map by orthology, which does not show that the pathway is active here.
Class: Metabolism > Xenobiotics biodegradation and metabolism

Reactions:
Benzoyl phosphate => Benzoate. Benzoyl phosphate + H2O <=> Benzoate + Orthophosphate (R01421, EC 3.6.1.7). Catalysed by acylphosphatase: acyP (Nmlp_2860).
Benzonitrile => Benzoate. Benzonitrile + 2 H2O <=> Benzoate + Ammonia (R05591, EC 3.5.5.1). Catalysed by nitrilase: nitB (Nmlp_1441).
Benzamide => Benzoate. Benzamide + H2O <=> Benzoate + Ammonia (R05590, EC 3.5.1.4). Catalysed by amidase: Nmlp_1360.
